Siroheme biosynthesis in Pseudomonas lini

Class: Porphyrin-containing compound metabolism. Proteins placed by automatic annotation (unreviewed entries).

Sub-pathway: precorrin-2 from uroporphyrinogen III
Step 1 of 1: uroporphyrinogen-III C-methyltransferase (EC 2.1.1.107); precorrin-2 dehydrogenase (EC 1.3.1.76); sirohydrochlorin ferrochelatase (EC 4.99.1.4). Genes: cysG (SAMN04490191_3151, A0A0J6GYK3)
  uroporphyrinogen III + 2 S-adenosyl-L-methionine = precorrin-2 + 2 S-adenosyl-L-homocysteine + H(+) [RHEA:32459]
  precorrin-2 + NAD(+) = sirohydrochlorin + NADH + 2 H(+) [RHEA:15613]
  siroheme + 2 H(+) = sirohydrochlorin + Fe(2+) [RHEA:24360]

Not placed at a step:
Other members. Genes: SAMN04490191_3430 (A0A0J6GZI9), SAMN04490191_5266 (A0A0J6HC62)
